7,8-dihydroneopterin triphosphate biosynthesis in Hanstruepera neustonica

Class: Cofactor biosynthesis. Proteins placed by automatic annotation (unreviewed entries).

Sub-pathway: 7,8-dihydroneopterin triphosphate from GTP
Step 1 of 1: GTP cyclohydrolase I (EC 3.5.4.16). Genes: folE (C1T31_09110, A0A2K1DYT3), folE (C1T31_07850, A0A2K1DZH2)
  GTP + H2O = 7,8-dihydroneopterin 3'-triphosphate + formate + H(+) [RHEA:17473]
